EMBL GEMs Planctomicrobium piriforme DSM 26348: Amino acids and related molecules
Organism: Planctomicrobium piriforme DSM 26348
10 reactions and 8 genes.
The model file names no subsystems; reactions are grouped by the subsystem or pathway that their identifiers have in BiGG, VMH, KEGG or MetaCyc, so a group may be only a fragment of its pathway.

1. Tetrahydrodipicolinate acetyltransferase, EC 2.3.1.-, 2.3.1.89
   Acetyl-CoA + H2O + 2,3,4,5-Tetrahydrodipicolinate → CoA + N Acetyl L 2 amino 6 oxopimelate  (cytosol)

2. Acetyl L L diaminopimelate aminotransferase
   L-Glutamate + N Acetyl L 2 amino 6 oxopimelate → 2-Oxoglutarate + N6 Acetyl LL 2 6 diaminopimelate  (cytosol)
   Genes: WP_092048064.1

3. N6 acetyl LL 2 6 diaminoheptanedioate amidohydrolase
   H2O + N6 Acetyl LL 2 6 diaminopimelate ⇌ LL-2,6-Diaminoheptanedioate + Acetate  (cytosol)
   Genes: WP_092055588.1

4. Imidazoleglycerol phosphate dehydratase, EC 4.2.1.19
   D-erythro-1-(Imidazol-4-yl)glycerol 3-phosphate + H+ → H2O + 3-(Imidazol-4-yl)-2-oxopropyl phosphate  (cytosol)
   Genes: WP_092047102.1

5. Histidinol phosphate transaminase, EC 2.6.1.9
   L-Glutamate + 3-(Imidazol-4-yl)-2-oxopropyl phosphate → 2-Oxoglutarate + H+ + L-Histidinol phosphate  (cytosol)
   Genes: WP_092048325.1

6. Ornithine transacetylase, EC 2.3.1.35
   N2-Acetyl-L-ornithine + L-Glutamate ⇌ N-Acetyl-L-glutamate + L Ornithine  (cytosol)
   Genes: WP_092054150.1

7. Ornithine carbamoyltransferase, EC 2.1.3.3
   Carbamoyl phosphate + L Ornithine ⇌ L-Citrulline + H+ + Phosphate  (cytosol)
   Genes: WP_092055924.1

8. Tryptophanase  L cysteine, EC 4.4.1.1, 4.4.1.28, 4.4.1.8
   L-Cysteine + H2O → H+ + Hydrogen sulfide + Ammonium + Pyruvate  (cytosol)
   Genes: WP_092055172.1

9. L methionine S oxide reductase  trdrd, EC 1.8.4.13, 1.8.4.14
   Reduced thioredoxin + L Methionine S oxide → H2O + L-Methionine + Oxidized thioredoxin  (cytosol)
   Genes: WP_092051749.1

10. L methionine S oxide reductase  H2O2
   Hydrogen peroxide + L-Methionine → H2O + L Methionine S oxide  (cytosol)
   Genes: WP_092051749.1